Galactose metabolism in Catellatospora coxensis

Class: Carbohydrate metabolism. Proteins placed by automatic annotation (unreviewed entries).

Member: galactokinase (EC 2.7.1.6). Genes: galK (Cco03nite_70360, A0A8J3PAI3)
  alpha-D-galactose + ATP = alpha-D-galactose 1-phosphate + ADP + H(+) [RHEA:13553]
Member: UDP-glucose--hexose-1-phosphate uridylyltransferase (EC 2.7.7.12). Genes: galT (Cco03nite_68340, A0A8J3L6M3)
  alpha-D-galactose 1-phosphate + UDP-alpha-D-glucose = alpha-D-glucose 1-phosphate + UDP-alpha-D-galactose [RHEA:13989]
Member: UDP-glucose 4-epimerase (EC 5.1.3.2). Genes: Cco03nite_70350 (A0A8J3LCT4), galE_2 (Cco03nite_57710, A0A8J3PBL7)
  UDP-alpha-D-glucose = UDP-alpha-D-galactose [RHEA:22168]
